L-methionine biosynthesis via de novo pathway in Trema andersonii

Class: Amino-acid biosynthesis. Proteins placed by automatic annotation (unreviewed entries).

Sub-pathway: L-homoserine from L-aspartate
Step 1 of 3: aspartate kinase (EC 2.7.2.4). Genes: PanWU01x14_213400 (A0A2P5BSY9), PanWU01x14_091700 (A0A2P5D6B3)
  L-aspartate + ATP = 4-phospho-L-aspartate + ADP [RHEA:23776]
Step 2 of 3: aspartate-semialdehyde dehydrogenase (EC 1.2.1.11). Genes: PanWU01x14_255180 (A0A2P5BAU0)
  L-aspartate 4-semialdehyde + phosphate + NADP(+) = 4-phospho-L-aspartate + NADPH + H(+) [RHEA:24284]
Step 3 of 3: homoserine dehydrogenase (EC 1.1.1.3). Genes: PanWU01x14_161200 (A0A2P5CDP8)
  L-homoserine + NADP(+) = L-aspartate 4-semialdehyde + NADPH + H(+) [RHEA:15761]

Sub-pathway: L-methionine from L-homocysteine (MetE route)
Step 1 of 1: 5-methyltetrahydropteroyltriglutamate--homocysteine S-methyltransferase (EC 2.1.1.14). Genes: PanWU01x14_232100 (A0A2P5BK05), PanWU01x14_161250 (A0A2P5CDT6)
  5-methyltetrahydropteroyltri-L-glutamate + L-homocysteine = tetrahydropteroyltri-L-glutamate + L-methionine [RHEA:21196]

Not placed at a step:
Other members. Genes: PanWU01x14_330840 (A0A2P5AHY0)
